MapMan bin: DNA damage response > base excision repair (BER) > uracil repair DNA glycosylase (UNG)
Species: Asparagus officinalis
Database: MapMan bin assignment (PLAZA 5.0)
Identifier: 14.5.9
Parent bin: DNA damage response > base excision repair (BER)

Genes assigned to this bin (1):
- evm.TU.AsparagusV1_Unassigned.494.V1.1
